Pyridoxine 5'-phosphate biosynthesis in Luteitalea pratensis

Class: Cofactor biosynthesis. Proteins placed by automatic annotation (unreviewed entries).

Sub-pathway: pyridoxine 5'-phosphate from D-erythrose 4-phosphate
Step 3 of 5: phosphoserine transaminase (EC 2.6.1.52). Genes: serC_1 (LuPra_01909, A0A143PJG3)
  4-(phosphooxy)-L-threonine + 2-oxoglutarate = (R)-3-hydroxy-2-oxo-4-phosphooxybutanoate + L-glutamate [RHEA:16573]
  O-phospho-L-serine + 2-oxoglutarate = 3-phosphooxypyruvate + L-glutamate [RHEA:14329]
Step 5 of 5: pyridoxine 5'-phosphate synthase (EC 2.6.99.2). Genes: pdxJ (LuPra_00615, A0A143PFT8)
  3-amino-2-oxopropyl phosphate + 1-deoxy-D-xylulose 5-phosphate = pyridoxine 5'-phosphate + phosphate + 2 H2O + H(+) [RHEA:15265]
